MapMan bin: Coenzyme metabolism > iron-sulfur cluster assembly machinery > cytosolic CIA system > transfer phase > assembly factor (NAR1)
Species: Solanum lycopersicum
Database: MapMan bin assignment (PLAZA 5.0)
Identifier: 7.11.3.2.4
Parent bin: Coenzyme metabolism > iron-sulfur cluster assembly machinery > cytosolic CIA system > transfer phase

Genes assigned to this bin (1):
- LOC101244212 (cytosolic Fe-S cluster assembly factor nar1)
